Photosynthesis > photophosphorylation > chlororespiration > NADH dehydrogenase-like (NDH) complex > assembly and maintenance > assembly factor (CRR7)
Lolium perenne, MapMan bin assignment (PLAZA 5.0)

Identifier: 1.1.8.1.6.6
Parent bin: Photosynthesis > photophosphorylation > chlororespiration > NADH dehydrogenase-like (NDH) complex > assembly and maintenance

Genes assigned to this bin (1):
- V3.Lp_chr3_0G16682
